Glycerol degradation via glycerol kinase pathway in Prevotella multiformis DSM 16608

Class: Polyol metabolism. Proteins placed by automatic annotation (unreviewed entries).

Sub-pathway: sn-glycerol 3-phosphate from glycerol
Step 1 of 1: glycerol kinase (EC 2.7.1.30). Genes: glpK (HMPREF9141_0405, F0F489)
  glycerol + ATP = sn-glycerol 3-phosphate + ADP + H(+) [RHEA:21644]

Sub-pathway: glycerone phosphate from sn-glycerol 3-phosphate (anaerobic route)
Step 1 of 1: glycerol-3-phosphate dehydrogenase (EC 1.1.5.3). Genes: glpA (HMPREF9141_0408, F0F492)
  a quinone + sn-glycerol 3-phosphate = dihydroxyacetone phosphate + a quinol [RHEA:18977]
